NMNAT1: predicted functional interactions
Reactome functional interaction network. Organism: Homo sapiens.

NMNAT1 has a predicted functional interaction (classifier score) with NMNAT2 (0.98), NMNAT3 (0.96), PARP1 (0.89).